Microbulbifer sp. PAAF003

Carbohydrate-active enzymes of this genome, by CAZy family (locus or protein name [GenBank protein]).
Taxonomy ID: 3243375
Lineage: cellular organisms; Bacteria; Pseudomonadati; Pseudomonadota; Gammaproteobacteria; Cellvibrionales; Microbulbiferaceae; Microbulbifer; unclassified Microbulbifer
Glycoside Hydrolases (GH) in 27 proteins; GlycosylTransferases (GT) in 41 proteins; Polysaccharide Lyases (PL) in 2 proteins; Carbohydrate Esterases (CE) in 4 proteins; Auxiliary Activitys (AA) in 3 proteins; Carbohydrate-Binding Modules (CBM) in 14 proteins

GH3 (2): ACJJIM_03885 [XZZ67169.1]; ACJJIM_11680 (NagZ) [XZZ64296.1]
GH12 (1): ACJJIM_14420 [XZZ64817.1]
GH13 (4): ACJJIM_17775 [XZZ65465.1]; ACJJIM_17800 [XZZ65470.1]; ACJJIM_17655 [XZZ65441.1]; ACJJIM_17765 [XZZ65463.1]
GH16 (1): ACJJIM_14375 [XZZ64808.1]
GH16+CBM32+CBM32 (1): ACJJIM_14380 [XZZ64809.1]
GH18 (2): ACJJIM_01795 [XZZ66761.1]; ACJJIM_19115 [XZZ65725.1]
GH23 (5): ACJJIM_11730 [XZZ64306.1]; ACJJIM_14715 (MltF) [XZZ64876.1]; ACJJIM_01010 [XZZ66611.1]; ACJJIM_14110 [XZZ64762.1]; ACJJIM_18595 [XZZ65621.1]
GH23+CBM50+CBM50+CBM50 (1): ACJJIM_05840 [XZZ67536.1]
GH31 (1): ACJJIM_17760 [XZZ65462.1]
GH65 (1): ACJJIM_06500 [XZZ67667.1]
GH103 (2): ACJJIM_21730 [XZZ66211.1]; ACJJIM_15750 (MltB) [XZZ65072.1]
GH178 (1): ACJJIM_13185 [XZZ64580.1]
GH191 (1): ACJJIM_07570 [XZZ67875.1]
GHnc (2): ACJJIM_18475 [XZZ65597.1]; ACJJIM_04815 [XZZ67353.1]
GT1 (1): ACJJIM_04595 [XZZ67309.1]
GT2 (11): ACJJIM_11860 [XZZ64328.1]; ACJJIM_20965 [XZZ66069.1]; ACJJIM_20960 [XZZ66068.1]; ACJJIM_20730 [XZZ66023.1]; ACJJIM_18060 [XZZ65521.1]; ACJJIM_11805 [XZZ64319.1]; ACJJIM_09755 [XZZ68305.1]; ACJJIM_11820 [XZZ64321.1]; ACJJIM_09875 [XZZ68328.1]; ACJJIM_01675 [XZZ66738.1]; ACJJIM_14730 [XZZ64879.1]
GT2+GT2 (1): ACJJIM_01720 [XZZ66747.1]
GT4 (11): ACJJIM_13415 [XZZ64626.1]; ACJJIM_02065 [XZZ66811.1]; ACJJIM_13195 [XZZ64582.1]; ACJJIM_18025 [XZZ65514.1]; ACJJIM_18065 [XZZ65522.1]; ACJJIM_01680 [XZZ66739.1]; ACJJIM_13145 [XZZ64572.1]; ACJJIM_11830 [XZZ64323.1]; ACJJIM_11825 [XZZ64322.1]; ACJJIM_11875 [XZZ64331.1]; ACJJIM_11305 [XZZ68604.1]
GT4+GT2 (1): ACJJIM_20170 [XZZ65912.1]
GT8 (1): ACJJIM_12295 [XZZ64410.1]
GT19 (1): ACJJIM_13855 (LpxB) [XZZ64712.1]
GT25 (1): ACJJIM_02495 [XZZ66896.1]
GT28 (1): ACJJIM_14960 (MurG) [XZZ64923.1]
GT30 (1): ACJJIM_18055 (WaaA) [XZZ65520.1]
GT51 (3): ACJJIM_22735 (MrcB) [XZZ66398.1]; ACJJIM_21585 [XZZ66184.1]; ACJJIM_08285 (PbpC) [XZZ68018.1]
GT107+GT107 (1): ACJJIM_01735 [XZZ66750.1]
GT119 (2): ACJJIM_14965 (FtsW) [XZZ64924.1]; ACJJIM_15755 (RodA) [XZZ65073.1]
GT121 (1): ACJJIM_18080 [XZZ65525.1]
GTnc (3): ACJJIM_01730 (fragment) [XZZ66749.1]; ACJJIM_20175 [XZZ65913.1]; ACJJIM_01715 [XZZ66746.1]
PL14 (1): ACJJIM_05900 [XZZ67547.1]
PL38 (1): ACJJIM_12390 [XZZ64429.1]
CE4 (2): ACJJIM_13265 [XZZ64596.1]; ACJJIM_04115 [XZZ67215.1]
CE9 (1): ACJJIM_15490 (NagA) [XZZ65022.1]
CE11 (1): ACJJIM_14935 (LpxC) [XZZ64919.1]
AA10+CBM12+CBM12 (1): ACJJIM_06005 [XZZ67568.1]
AA10+CBM5 (1): ACJJIM_06720 [XZZ67710.1]
AA10+CBM73 (1): ACJJIM_17390 (GbpA) [XZZ65388.1]
CBM2+CBM2 (1): ACJJIM_13410 [XZZ64625.1]
CBM5+CBM5+GH19 (1): ACJJIM_16165 [XZZ65150.1]
CBM13 (1): ACJJIM_06195 [XZZ67606.1]
CBM32 (1): ACJJIM_11380 [XZZ68619.1]
CBM32+CBM32 (1): ACJJIM_10520 [XZZ68454.1]
CBM48+GH13 (1): ACJJIM_17140 (PulA) [XZZ65338.1]
CBM50 (3): ACJJIM_03970 [XZZ67186.1]; ACJJIM_20445 [XZZ65967.1]; ACJJIM_21680 [XZZ66202.1]